valine degradation I

Organism: Solanum lycopersicum
Source: LycoCyc Gramene table (computationally predicted pathway/genome database)
The source copy stores no step order; order and directions below are inferred from shared metabolites.

Identifier: VALDEG-PWY
Pathway class: L-valine Degradation
Linked pathways: 3-methyl-2-oxobutanoate -> pantothenate biosynthesis I
Evidence in the reference record: computational

Summary (from the reference record of this pathway):
In plants the branched-chain amino acids, leucine, isoleucine and valine, can be broken down. The end products of the catabolic pathways, acetyl-CoA, propionyl-CoA and acetoacetate, enter the TCA cycle to generate energy. The branched-chain amino acids promote their own degradations, but only during seed germination, senescence, or under sugar starvation. It suggests the degradation pathways provide alternative carbon sources for the plant during severe conditions. In addition, the branched-chain amino acids and their derived alpha-keto acids are cytotoxic. Thus the degradation pathways may be an important detoxification mechanism to prevent their build-up. Degradation of the three branched-chain amino acids shares the same enzymes for the initial steps. All the Arabidopsis enzymes for leucine degradation have been detected in mitochondria[PMID 14764908], suggesting a mitochondrial location of the pathway. A few later step enzymes for isoleucine and valine degradation were not detected in this organelle. Rather, they were found in peroxisomes. It is possible that the degradation of isoleucine and valine spans mitochondria and peroxisomes in Arabidopsis[PMID 14764908]. In some other plants including mung bean and sunflower, isolated peroxisomes can convert labeled branched-chain amino acids to propionyl- and acetyl-CoAs. It indicates peroxisomes could be the sole location of branched-chain amino acid degradation pathways in certain species[PMID 16666252, 16667190].

Steps:
1. L-valine + 2-oxoglutarate <=> L-glutamate + 3-methyl-2-oxobutanoate (EC 2.6.1.42; BRANCHED-CHAINAMINOTRANSFERVAL-RXN)
   enzyme: branched-chain-amino-acid transaminase, encoded by SGN-U569953, SGN-U569952
   enzyme: branched-chain amino acid aminotransferase||branched-chain amino acid aminotransferase||branched-chain amino acid aminotransferase, encoded by SGN-U569831, SGN-U569829, SGN-U569828, SGN-U569830
2. 3-methyl-2-oxobutanoate + coenzyme A + NAD+ => isobutanoyl-CoA + CO2 + NADH (EC 1.2.1.25; 1.2.1.25-RXN)
   enzyme: branched-chain keto-acid dehydrogenase complex||branched-chain keto-acid dehydrogenase complex||branched-chain keto-acid dehydrogenase complex, encoded by SGN-U585832, SGN-U579635, SGN-U568125, SGN-U588957, SGN-U567465
3. isobutanoyl-CoA + an oxidized electron-transfer flavoprotein + H+ => methylacrylyl-CoA + a reduced electron-transfer flavoprotein (EC 1.3.8.5; MEPROPCOA-FAD-RXN)
   enzyme: isovaleryl-CoA dehydrogenase, encoded by SGN-U563923, SGN-U573051
4. methylacrylyl-CoA + H2O => (S)-3-hydroxy-isobutanoyl-CoA (EC 4.2.1.17; METHYLACYLYLCOA-HYDROXY-RXN)
   enzyme: enoyl-CoA hydratase, encoded by SGN-U564353, SGN-U569509, SGN-U593899, SGN-U565753, SGN-U567767, SGN-U566250, SGN-U565744, SGN-U565747, SGN-U575780, SGN-U583325, SGN-U565751, SGN-U595136, SGN-U565742, SGN-U595622, SGN-U565750
   enzyme: enoyl-CoA hydratase 2, encoded by SGN-U564561, SGN-U564563
   enzyme: enoyl-CoA hydratase||enoyl-CoA hydratase||enoyl-CoA hydratase||3-hydroxyisobutyryl-CoA hydrolase, encoded by SGN-U571507
5. (S)-3-hydroxy-isobutanoyl-CoA + H2O => (S)-3-hydroxy-isobutanoate + H+ + coenzyme A (EC 3.1.2.4; 3-HYDROXYISOBUTYRYL-COA-HYDROLASE-RXN)
   enzyme: 3-hydroxyisobutyryl-CoA hydrolase, encoded by SGN-U583696, SGN-U595110, SGN-U575837, SGN-U604473, SGN-U581857, SGN-U567715, SGN-U603953, SGN-U564817
   enzyme: 3-hydroxyisobutyryl-CoA hydrolase, mitochondrial, encoded by SGN-U571397, SGN-U583097
6. methylmalonate semialdehyde + coenzyme A + NAD+ + H2O <=> propanoyl-CoA + hydrogen carbonate + NADH + H+ (EC 1.2.1.27; 1.2.1.27-RXN)
   enzyme: 3-chloroallyl aldehyde dehydrogenase, encoded by SGN-U567272

Genes (42): SGN-U569953, SGN-U569831, SGN-U569829, SGN-U569952, SGN-U569828, SGN-U569830, SGN-U585832, SGN-U579635, SGN-U568125, SGN-U588957, SGN-U567465, SGN-U563923, SGN-U573051, SGN-U564353, SGN-U569509, SGN-U593899, SGN-U565753, SGN-U567767, SGN-U564561, SGN-U566250, SGN-U565744, SGN-U564563, SGN-U565747, SGN-U575780, SGN-U583325, SGN-U565751, SGN-U571507, SGN-U595136, SGN-U565742, SGN-U595622, SGN-U565750, SGN-U583696, SGN-U571397, SGN-U595110, SGN-U575837, SGN-U604473, SGN-U583097, SGN-U581857, SGN-U567715, SGN-U603953, SGN-U564817, SGN-U567272
